Pathway: Thiamine metabolism - Aliinostoc sp. HNIBRCY26
KEGG pathway alih00730
Organism: Aliinostoc sp. HNIBRCY26 (Prokaryotes > Bacteria > Cyanobacteriota > Aliinostoc)
Derived from the reference map by orthology, which does not show that the pathway is active here.
Only part of this genome's gene assignments is listed here.
Class: Metabolism > Metabolism of cofactors and vitamins

Reactions:
* Thiamin monophosphate => Thiamin diphosphate. ATP + Thiamin monophosphate <=> ADP + Thiamin diphosphate (R00617, EC 2.7.4.16). Catalysed by thiamine-monophosphate kinase: thiL (ACQFX9_27770).
